A KEGG organism pathway
Organism: Lysinibacter sp. HNR (Prokaryotes > Bacteria > Actinomycetota > Lysinibacter)
Projected from a reference pathway through KEGG orthologs, so not all of it need apply to this organism.
Only part of this genome's gene assignments is listed here.

## Genes
FrondiHNR_04135: RNA degradosome polyphosphate kinase [K00937; EC 2.7.4.1]
FrondiHNR_04890: polyribonucleotide nucleotidyltransferase [K00962; EC 2.7.7.8]
FrondiHNR_13035: CCA tRNA nucleotidyltransferase [K00970; EC 2.7.7.19]
eno (FrondiHNR_04785): phosphopyruvate hydratase [K01689; EC 4.2.1.11]
rho (FrondiHNR_09145): transcription termination factor Rho [K03628]
recQ (FrondiHNR_10375): DNA helicase RecQ [K03654; EC 5.6.2.4]
dnaK (FrondiHNR_12655): molecular chaperone DnaK [K04043]
groL (FrondiHNR_11180): chaperonin GroEL [K04077; EC 5.6.1.7]
FrondiHNR_11250: DEAD/DEAH box helicase [K05592; EC 5.6.2.7]
FrondiHNR_07195: Rne/Rng family ribonuclease [K08300; EC 3.1.26.12]

Name of this pathway: RNA degradation - Lysinibacter sp. HNR
KEGG pathway lyh03018
Class: Genetic Information Processing > Folding, sorting and degradation
